# Mannose type O-glycan biosynthesis - Nakamurella antarctica
KEGG pathway nak00515
Organism: Nakamurella antarctica (Prokaryotes > Bacteria > Actinomycetota > Nakamurella)
Derived from the reference map by orthology, which does not show that the pathway is active here.
Only part of this genome's gene assignments is listed here.
Class: Metabolism > Glycan biosynthesis and metabolism

[Reactions]
Dolichyl phosphate D-mannose + [Protein]-L-serine => (Man)1 (Ser/Thr)1. Dolichyl phosphate D-mannose + [Protein]-L-serine <=> Dolichyl phosphate + G13027 (R07620, EC 2.4.1.109). Catalysed by dolichyl-phosphate-mannose-protein mannosyltransferase: EH165_03285.
